MapMan bin: RNA processing > RNA surveillance > mRNA deadenylation-dependent decay > mRNA decapping complex > regulatory component DCP1
Species: Oryza brachyantha
Database: MapMan bin assignment (PLAZA 5.0)
Identifier: 16.4.2.2.1
Parent bin: RNA processing > RNA surveillance > mRNA deadenylation-dependent decay > mRNA decapping complex

Genes assigned to this bin (3):
- LOC102700635 (mRNA-decapping enzyme-like protein)
- LOC102708667 (mRNA-decapping enzyme-like protein)
- LOC102710919 (mRNA-decapping enzyme-like protein)
